A KEGG organism pathway
Organism: Clavispora lusitaniae CBS 6936 (Eukaryotes > Fungi > Ascomycetes > Pichiomycetes)
Projected from a reference pathway through KEGG orthologs, so not all of it need apply to this organism.

[Reaction sequence 1]
1. L-Aspartate => 4-Phospho-L-aspartate. ATP + L-Aspartate <=> ADP + 4-Phospho-L-aspartate (R00480, EC 2.7.2.4). Catalysed by aspartate kinase: A9F13_25g00759.
2. 4-Phospho-L-aspartate => L-Aspartate 4-semialdehyde. L-Aspartate 4-semialdehyde + Orthophosphate + NADP+ <=> 4-Phospho-L-aspartate + NADPH + H+ (R02291, EC 1.2.1.11). Catalysed by aspartate-semialdehyde dehydrogenase: A9F13_20g00649.
3. L-Aspartate 4-semialdehyde <=> L-Homoserine. L-Homoserine + NAD+ <=> L-Aspartate 4-semialdehyde + NADH + H+ (R01773, EC 1.1.1.3). Catalysed by homoserine dehydrogenase: A9F13_13g00418. Alternatively: L-Homoserine + NADP+ <=> L-Aspartate 4-semialdehyde + NADPH + H+ (R01775, EC 1.1.1.3). Catalysed by homoserine dehydrogenase: A9F13_13g00418.
4. L-Homoserine => O-Phospho-L-homoserine. ATP + L-Homoserine <=> ADP + O-Phospho-L-homoserine (R01771, EC 2.7.1.39). Catalysed by homoserine kinase: A9F13_03g02981.
5. O-Phospho-L-homoserine => L-Threonine. O-Phospho-L-homoserine + H2O <=> L-Threonine + Orthophosphate (R01466, EC 4.2.3.1). Catalysed by threonine synthase: A9F13_01g09009.

[Reaction sequence 2]
1. 3-Phospho-D-glycerate <=> 3-Phosphonooxypyruvate. 3-Phospho-D-glycerate + NAD+ <=> 3-Phosphonooxypyruvate + NADH + H+ (R01513, EC 1.1.1.95). Catalysed by D-3-phosphoglycerate dehydrogenase / 2-oxoglutarate reductase: A9F13_01g02849.
2. 3-Phosphonooxypyruvate <=> O-Phospho-L-serine. O-Phospho-L-serine + 2-Oxoglutarate <=> 3-Phosphonooxypyruvate + L-Glutamate (R04173, EC 2.6.1.52). Catalysed by phosphoserine aminotransferase: A9F13_11g02387.
3. O-Phospho-L-serine => L-Serine. O-Phospho-L-serine + H2O <=> L-Serine + Orthophosphate (R00582, EC 3.1.3.3). Catalysed by phosphoserine phosphatase: A9F13_25g00385.

[Reaction sequence 3]
1. Glycine + Lipoylprotein <=> [Protein]-S8-aminomethyldihydrolipoyllysine + CO2 (R03425, EC 1.4.4.2). Catalysed by glycine cleavage system P protein (glycine dehydrogenase): A9F13_29g00352.
2. [Protein]-S8-aminomethyldihydrolipoyllysine + Tetrahydrofolate <=> Dihydrolipoylprotein + 5,10-Methylenetetrahydrofolate + Ammonia (R04125, EC 2.1.2.10). Catalysed by glycine cleavage system T protein (aminomethyltransferase): A9F13_01g03454.
3. Dihydrolipoylprotein => Lipoylprotein. Dihydrolipoylprotein + NAD+ <=> Lipoylprotein + NADH + H+ (R03815, EC 1.8.1.4). Catalysed by dihydrolipoyl dehydrogenase: A9F13_13g01309.
4. From the substrate of step 2: Glycine + Tetrahydrofolate => Ammonia + 5,10-Methylenetetrahydrofolate. Glycine + Tetrahydrofolate + NAD+ <=> 5,10-Methylenetetrahydrofolate + Ammonia + CO2 + NADH + H+ (R01221, EC 1.4.1.27). Catalysed by glycine cleavage system P protein (glycine dehydrogenase): A9F13_29g00352; dihydrolipoyl dehydrogenase: A9F13_13g01309; glycine cleavage system T protein (aminomethyltransferase): A9F13_01g03454; glycine cleavage system H protein: A9F13_01g09581.

[Reaction sequence 4]
1. L-Serine + L-Homocysteine => L-Cystathionine. L-Serine + L-Homocysteine <=> L-Cystathionine + H2O (R01290, EC 4.2.1.22). Catalysed by cystathionine beta-synthase: A9F13_19g00429.
2. L-Cystathionine <=> L-Cysteine. L-Cystathionine + H2O <=> L-Cysteine + Ammonia + 2-Oxobutanoate (R01001, EC 4.4.1.1). Catalysed by cystathionine gamma-lyase: A9F13_07g00462.

[Further reactions]
Glycine <=> L-Serine. 5,10-Methylenetetrahydrofolate + Glycine + H2O <=> Tetrahydrofolate + L-Serine (R00945, EC 2.1.2.1). Catalysed by glycine hydroxymethyltransferase: A9F13_02g01903, A9F13_18g00891.
L-Serine => Pyruvate. L-Serine <=> Pyruvate + Ammonia (R00220, EC 4.3.1.17, 4.3.1.19). Catalysed by threonine dehydratase: A9F13_11g02365; L-serine/L-threonine ammonia-lyase: A9F13_06g00418, A9F13_26g00385.
L-Threonine <=> Glycine. L-Threonine <=> Glycine + Acetaldehyde (R00751, EC 4.1.2.48). Catalysed by threonine aldolase: A9F13_03g02673, A9F13_14g00528.
Glycine => Glyoxylate. Glycine + H2O + Oxygen <=> Glyoxylate + Ammonia + Hydrogen peroxide (R00366, EC 1.4.3.3). Catalysed by D-amino-acid oxidase: A9F13_07g03487, A9F13_20g00220, A9F13_24g00319.
Aminoacetone => Methylglyoxal. Aminoacetone + H2O + Oxygen <=> Methylglyoxal + Ammonia + Hydrogen peroxide (R02529, EC 1.4.3.21). Catalysed by primary-amine oxidase: A9F13_05g01507, A9F13_10g00308.
Glycine <=> Glyoxylate. Glycine + 2-Oxoglutarate <=> Glyoxylate + L-Glutamate (R00372, EC 2.6.1.44). Catalysed by alanine-glyoxylate transaminase / serine-glyoxylate transaminase / serine-pyruvate transaminase: A9F13_16g00638.
Glycine => 5-Aminolevulinate. Succinyl-CoA + Glycine <=> 5-Aminolevulinate + CoA + CO2 (R00830, EC 2.3.1.37). Catalysed by 5-aminolevulinate synthase: A9F13_01g04851.
Glycine <=> L-Allothreonine. L-Allothreonine <=> Glycine + Acetaldehyde (R06171, EC 4.1.2.48). Catalysed by threonine aldolase: A9F13_03g02673, A9F13_14g00528.
L-Allothreonine => L-2-Amino-3-oxobutanoic acid. L-Allothreonine + NADP+ <=> L-2-Amino-3-oxobutanoic acid + NADPH + H+ (R10851, EC 1.1.1.381). Catalysed by 3-hydroxy acid dehydrogenase / malonic semialdehyde reductase: A9F13_02g01826.
L-Threonine => 2-Oxobutanoate. L-Threonine <=> 2-Oxobutanoate + Ammonia (R00996, EC 4.3.1.19). Catalysed by threonine dehydratase: A9F13_11g02365; L-serine/L-threonine ammonia-lyase: A9F13_06g00418, A9F13_26g00385.
L-Serine <=> Hydroxypyruvate. L-Serine + Pyruvate <=> Hydroxypyruvate + L-Alanine (R00585, EC 2.6.1.51). Catalysed by alanine-glyoxylate transaminase / serine-glyoxylate transaminase / serine-pyruvate transaminase: A9F13_16g00638.
L-Serine <=> Glycine. L-Serine + Glyoxylate <=> Hydroxypyruvate + Glycine (R00588, EC 2.6.1.45). Catalysed by alanine-glyoxylate transaminase / serine-glyoxylate transaminase / serine-pyruvate transaminase: A9F13_16g00638.
L-Serine => L-Cysteine. L-Serine + Hydrogen sulfide <=> L-Cysteine + H2O (R00891, EC 4.2.1.22). Catalysed by cystathionine beta-synthase: A9F13_19g00429.
L-Serine => Phosphatidylserine. CDP-diacylglycerol + L-Serine <=> CMP + Phosphatidylserine (R01800, EC 2.7.8.8). Catalysed by CDP-diacylglycerol---serine O-phosphatidyltransferase: A9F13_07g01287.
L-Serine => L-Tryptophan. L-Serine + Indoleglycerol phosphate <=> L-Tryptophan + D-Glyceraldehyde 3-phosphate + H2O (R02722, EC 4.2.1.20). Catalysed by tryptophan synthase: A9F13_06g01903.
D-Glycerate => 3-Phospho-D-glycerate. ATP + D-Glycerate <=> ADP + 3-Phospho-D-glycerate (R01514, EC 2.7.1.31). Catalysed by D-glycerate 3-kinase: A9F13_04g03773.
2-Phospho-D-glycerate <=> 3-Phospho-D-glycerate (R01518, EC 5.4.2.11). Catalysed by 2,3-bisphosphoglycerate-dependent phosphoglycerate mutase: A9F13_02g04125, A9F13_06g02123.

[Compounds on the reference map, across all species]
CO2; Ammonia; Pyruvate; Glycine; Glyoxylate; L-Aspartate; L-Serine; L-Tryptophan; L-Cysteine; Tetrahydrofolate; 2-Oxobutanoate; Choline; 5,10-Methylenetetrahydrofolate; Hydroxypyruvate; L-Threonine; 3-Phospho-D-glycerate; Sarcosine; D-Glycerate; L-Homoserine; Creatine; 5-Aminolevulinate; L-Aspartate 4-semialdehyde; Methylglyoxal; Betaine aldehyde; Guanidinoacetate; 2-Phospho-D-glycerate; Betaine; D-Serine; 1,3-Diaminopropane; O-Phospho-L-serine; N,N-Dimethylglycine; O-Phospho-L-homoserine; [Protein]-S8-aminomethyldihydrolipoyllysine; Aminoacetone; Lipoylprotein; L-Cystathionine; Phosphatidylserine; Dihydrolipoylprotein; 4-Phospho-L-aspartate; (R)-1-Aminopropan-2-ol; 3-Phosphonooxypyruvate; L-2,4-Diaminobutanoate; L-2-Amino-3-oxobutanoic acid; L-Allothreonine; Ectoine; N(gamma)-Acetyldiaminobutyrate; 5-Hydroxyectoine; N(alpha)-Acetyl-L-2,4-diaminobutyrate

Name of this pathway: Glycine, serine and threonine metabolism - Clavispora lusitaniae CBS 6936
KEGG pathway clus00260
Class: Metabolism > Amino acid metabolism

Serine is derived from 3-phospho-D-glycerate, an intermediate of glycolysis, and glycine is derived from serine. Threonine is an essential amino acid, which animals cannot synthesize. In bacteria and plants, threonine is derived from aspartate.

[Modules complete in this genome]
Serine biosynthesis, glycerate-3P => serine (M00020)
Cysteine biosynthesis, homocysteine + serine => cysteine (M00338)
Threonine biosynthesis, aspartate => homoserine => threonine (M00018)
Glycine cleavage system (M00621)

[Related pathways]
Glycolysis / Gluconeogenesis; Citrate cycle (TCA cycle); Purine metabolism; Alanine, aspartate and glutamate metabolism; Cysteine and methionine metabolism; Valine, leucine and isoleucine biosynthesis; Lysine biosynthesis; Arginine and proline metabolism; Cyanoamino acid metabolism; D-Amino acid metabolism; Glycerophospholipid metabolism; Sphingolipid metabolism; Pyruvate metabolism; Glyoxylate and dicarboxylate metabolism; Propanoate metabolism; Methane metabolism; Porphyrin metabolism; Sulfur metabolism
